Organism: Amedibacterium intestinale. Proteins placed by automatic annotation (unreviewed entries).

Member: N-acetylmuramic acid 6-phosphate etherase (EC 4.2.1.126). Genes: murQ2 (Aargi30884_21630, A0A6N4TJP6)
  N-acetyl-D-muramate 6-phosphate + H2O = N-acetyl-D-glucosamine 6-phosphate + (R)-lactate [RHEA:26410]

Pathway: N-acetylmuramate degradation (amino-sugar metabolism) in Amedibacterium intestinale.
